KBase model GCF_000812185.1: Terpenoid backbone biosynthesis
Organism: Candidatus Nitrosopelagicus brevis
9 reactions and 4 genes.
The model file names no subsystems; reactions are grouped by the subsystem or pathway that their identifiers have in BiGG, VMH, KEGG or MetaCyc, so a group may be only a fragment of its pathway.

- 2 NADPH + 2 H+ + HMG-CoA -> 2 NADP + CoA + Mevalonic acid in the cytosol. (R)-Mevalonate:NADP+ oxidoreductase (CoA acylating) (EC 1.1.1.34), no gene assigned.
- ATP + Mevalonic acid <-> ADP + H+ + 5-phosphomevalonate in the cytosol. ATP:(R)-mevalonate 5-phosphotransferase (EC 2.7.1.36), encoded by mvk [T478_RS01215].
- ATP + H+ + 5-phosphomevalonate -> ADP + 5-diphosphomevalonate in the cytosol. ATP:(R)-5-phosphomevalonate phosphotransferase (EC 2.7.4.2), no gene assigned.
- ATP + 5-diphosphomevalonate -> ADP + Phosphate + CO2 + Isopentenyldiphosphate in the cytosol. ATP:(R)-5-diphosphomevalonate carboxy-lyase (adding ATP; isopentenyl-diphosphate-forming) (EC 4.1.1.33), no gene assigned.
- Isopentenyldiphosphate + Farnesyldiphosphate -> PPi + H+ + Geranylgeranyl diphosphate in the cytosol. trans,trans-Farnesyl-diphosphate:isopentenyl-diphosphate farnesyltranstransferase (EC 2.5.1.29), encoded by T478_RS05695 or T478_RS01200.
- Isopentenyldiphosphate <-> DMAPP in the cytosol. Isopentenyl-diphosphate delta3-delta2-isomerase (EC 5.3.3.2), encoded by idi [T478_RS01205].
- Isopentenyldiphosphate + DMAPP -> PPi + H+ + Geranyldiphosphate in the cytosol. Dimethylallyl-diphosphate:isopentenyl-diphosphate (EC 2.5.1.1), encoded by T478_RS01200 and T478_RS05695.
- Isopentenyldiphosphate + Geranyldiphosphate -> PPi + H+ + Farnesyldiphosphate in the cytosol. Geranyl-diphosphate:isopentenyl-diphosphate geranyltrans-transferase (EC 2.5.1.10), encoded by T478_RS01200 and T478_RS05695.
- 8 Isopentenyldiphosphate + Farnesyldiphosphate -> 8 PPi + 8 H+ + Bactoprenyl diphosphate in the cytosol. Undecaprenyl diphosphate synthase (EC 2.5.1.31), no gene assigned.

Genes: T478_RS05695, T478_RS01200, idi, mvk